Organism: Zea mays
Source: MapMan bin assignment (MapMan store resource 537)

Genes assigned to this bin (1):
- LOC100383072 (DNA-dependent metalloprotease WSS1)

MapMan bin: DNA damage response > DNA-protein crosslink (DPC) repair > protein component peptidase (WSS1a)
Identifier: 14.10.2
Parent bin: DNA damage response > DNA-protein crosslink (DPC) repair
